# Enterococcus faecium ISMMS_VRE_5

Carbohydrate-active enzymes of this genome, by CAZy family (locus or protein name [GenBank protein]).
Taxonomy ID: 1352
Lineage: cellular organisms; Bacteria; Bacillati; Bacillota; Bacilli; Lactobacillales; Enterococcaceae; Enterococcus
Glycoside Hydrolases (GH) in 52 proteins; GlycosylTransferases (GT) in 30 proteins; Polysaccharide Lyases (PL) in 1 proteins; Carbohydrate Esterases (CE) in 4 proteins; Auxiliary Activitys (AA) in 1 proteins; Carbohydrate-Binding Modules (CBM) in 8 proteins

GH1
  AL018_12365 [AOM29180.1]
  AL018_12190 [AOM29149.1]
  AL018_13635 [AOM29413.1]
  AL018_13405 [AOM29373.1]
  AL018_13390 [AOM29370.1]
  AL018_05810 [AOM27965.1]
  AL018_01165 [AOM27138.1]
  AL018_04185 [AOM27664.1]
  AL018_12240 [AOM29158.1]
  AL018_10160 [AOM28778.1]
  AL018_13960 [AOM29563.1]
GH2
  AL018_07525 [AOM28286.1]
GH4
  AL018_05805 [AOM27964.1]
GH13
  AL018_08455 [AOM28463.1]
  AL018_13010 [AOM29297.1]
  AL018_13410 [AOM29374.1]
  AL018_01580 [AOM27204.1]
GH23
  AL018_13725 [AOM29430.1]
  AL018_02030 [AOM27289.1]
  AL018_10055 (fragment) [AOM28759.1]
GH28
  AL018_03170 [AOM27478.1]
  AL018_03200 [AOM27483.1]
GH32
  AL018_14155 [AOM29599.1]
  AL018_14515 [AOM29664.1]
GH36
  AL018_07520 [AOM28285.1]
GH38
  AL018_03070 [AOM27458.1]
GH43
  AL018_03900 [AOM27612.1]
GH43+CBM91
  AL018_03190 [AOM27481.1]
GH51
  AL018_03895 [AOM27611.1]
  AL018_03870 [AOM27606.1]
GH53+CBM61
  AL018_01150 [AOM27135.1]
GH65
  AL018_13200 [AOM29333.1]
  AL018_01615 [AOM27211.1]
GH73
  AL018_13050 [AOM29305.1]
  AL018_09500 [AOM28659.1]
  AL018_15000 [AOM29759.1]
  AL018_02000 [AOM27283.1]
  AL018_02260 [AOM27331.1]
GH73+CBM50
  AL018_08900 [AOM28547.1]
GH73+CBM50+CBM50+CBM50+CBM50+CBM50+CBM50
  AL018_02920 [AOM27429.1]
GH78
  AL018_08580 [AOM28484.1]
GH85
  AL018_00330 (fragment) [AOM26975.1]
GH88
  AL018_05060 [AOM29464.1]
  AL018_05050 [AOM27820.1]
GH92
  AL018_03055 [AOM27455.1]
GH105
  AL018_03165 [AOM27477.1]
GH125
  AL018_03065 [AOM27457.1]
GH154
  AL018_05055 [AOM27821.1]
GH170
  AL018_12095 [AOM29130.1]
  AL018_08985 [AOM28564.1]
GH172
  AL018_11850 [AOM29083.1]
GT1
  AL018_05940 (fragment) [AOM27989.1]
  AL018_10290 [AOM28804.1]
  AL018_05945 (fragment) [AOM27990.1]
GT2
  AL018_10860 [AOM28897.1]
  AL018_10865 [AOM28898.1]
  AL018_10855 [AOM28896.1]
  AL018_13300 [AOM29352.1]
  AL018_10945 [AOM28913.1]
  AL018_00085 [AOM26932.1]
  AL018_10935 [AOM28911.1]
  AL018_12495 [AOM29205.1]
GT2+GT2
  AL018_10875 [AOM28900.1]
GT4
  AL018_05950 [AOM27991.1]
  AL018_10655 [AOM28856.1]
  AL018_10660 [AOM28857.1]
  AL018_05980 [AOM27996.1]
GT8
  AL018_08035 [AOM28382.1]
  AL018_14065 [AOM29582.1]
  AL018_08030 [AOM28381.1]
GT28
  AL018_11400 [AOM29000.1]
GT32
  AL018_05975 [AOM27995.1]
GT51
  AL018_08855 [AOM28539.1]
  AL018_05750 [AOM29465.1]
  AL018_03085 [AOM27461.1]
GT119
  AL018_09300 [AOM28621.1]
  AL018_08215 [AOM29482.1]
  AL018_12470 [AOM29200.1]
  AL018_15550 [AOM29849.1]
  AL018_15490 [AOM29845.1]
GTnc
  AL018_10940 [AOM28912.1]
PL9
  AL018_12570 [AOM29514.1]
CE4
  AL018_05380 [AOM27884.1]
CE8
  AL018_03180 (fragment) [AOM27479.1]
CE9
  AL018_09565 [AOM28670.1]
CE12
  AL018_03110 [AOM27466.1]
AA10
  AL018_10730 [AOM28871.1]
CBM34+GH13
  AL018_08310 [AOM28434.1]
CBM50
  AL018_09625 [AOM28679.1]
  AL018_09165 [AOM28598.1]
  AL018_12775 [AOM29256.1]